AGORA2 Advenella mimigardefordensis DPN7: Pentose and glucuronate interconversions
Organism: Advenella mimigardefordensis DPN7
8 reactions and 9 genes.

- 2,5-Dioxopentanoate + H2O + NADP+ ⇌ 2-Oxoglutarate + 2 H+ + NADPH in the cytosol. 2,5-dioxopentanoate:NADP+ 5-oxidoreductase (EC 1.2.1.3, 1.2.1.26), encoded by MIM_RS16300 or MIM_RS10540. MetaNetX MNXR5727.
- D-ribulose 5-phosphate(2-) ⇌ D-Arabinose 5-phosphate in the cytosol. arabinose-5-phosphate isomerase (EC 5.3.1.13), encoded by MIM_RS02905. MetaNetX MNXR300.
- L-arabinitol + NADP+ ⇌ L-arabinose + H+ + NADPH in the cytosol. L-arabinitol:NADP oxidoreductase (EC 1.1.1.21), encoded by MIM_RS09400. MetaNetX MNXR757.
- D-Altronate → 2-Dehydro-3-deoxy-D-gluconate + H2O in the cytosol. altronate hydrolase (EC 4.2.1.7), encoded by MIM_RS19885 or MIM_RS11750. MetaNetX MNXR686.
- 2-Dehydro-3-deoxy-D-gluconate + ATP → 2-Dehydro-3-deoxy-D-gluconate 6-phosphate + ADP + H+ in the cytosol. 2-dehydro-3-deoxygluconokinase (EC 2.7.1.178, 2.7.1.45), encoded by MIM_RS20905.
- ATP + D-ribulose 5-phosphate(2-) → ADP + H+ + D-Ribulose 1,5-bisphosphate in the cytosol. ATP:D-ribulose-5-phosphate 1-phosphotransferase, irreversible, encoded by MIM_RS07580.
- aldehydo-D-xylose ⇌ D-xylulose in the cytosol. xylose isomerase (EC 5.3.1.5), no gene assigned. MetaNetX MNXR93714.
- D-Xylonate → 2-Dehydro-3-deoxy-D-xylonate + H2O in the cytosol. D-Xylonate hydro-lyase (EC 4.2.1.82), encoded by MIM_RS20840. MetaNetX MNXR8578.

Genes: MIM_RS16300, MIM_RS10540, MIM_RS02905, MIM_RS09400, MIM_RS19885, MIM_RS11750, MIM_RS20905, MIM_RS07580, MIM_RS20840